Organism: Agathobacter rectalis ATCC 33656. Proteins placed by automatic annotation (unreviewed entries).

Sub-pathway: D-alanine from L-alanine
Step 1 of 1: alanine racemase (EC 5.1.1.1). Genes: EUBREC_1964 (C4ZBH4)
  L-alanine = D-alanine [RHEA:20249]

Pathway: D-alanine biosynthesis (amino-acid biosynthesis) in Agathobacter rectalis ATCC 33656.
